tRNA modification in Marinagarivorans cellulosilyticus GE09

Genome GCF_021655555.1 (Gammaproteobacteria); 42 of 67 orthologous groups present.

- DusA, tRNA-dihydrouridine synthase (COG0042; EC 1.3.1.91): MARGE09_RS02590 (WP_236985801.1, 333 aa), MARGE09_RS17710 (WP_236984237.1, 314 aa), MARGE09_RS18020 (WP_236984352.1, 350 aa)
- MiaA, tRNA A37 N6-isopentenylltransferase MiaA (COG0324; EC 2.5.1.75): MARGE09_RS04315 (WP_236986123.1, 319 aa)
- MiaB, tRNA A37 methylthiotransferase MiaB (COG0621; EC 2.8.4.3): MARGE09_RS12685 (WP_236982441.1, 445 aa), MARGE09_RS12710 (WP_236982448.1, 463 aa)
- MiaE, tRNA isopentenyl-2-thiomethyl-A37 hydroxylase MiaE (COG4445): MARGE09_RS05785 (WP_236986401.1, 192 aa), MARGE09_RS13010 (WP_236982532.1, 198 aa)
- TsaB, tRNA A37 threonylcarbamoyladenosine modification protein TsaB (COG1214): MARGE09_RS14075 (WP_236982879.1, 234 aa)
- TsaC, tRNA A37 threonylcarbamoyladenosine synthetase subunit TsaC/SUA5/YrdC (COG0009; EC 2.7.7.87): MARGE09_RS06150 (WP_236986468.1, 201 aa), MARGE09_RS16185 (WP_236983619.1, 206 aa)
- TsaD, tRNA A37 threonylcarbamoyltransferase TsaD (COG0533; EC 2.3.1.234): MARGE09_RS08265 (WP_236986859.1, 351 aa)
- TsaE, tRNA A37 threonylcarbamoyladenosine biosynthesis protein TsaE (COG0802): MARGE09_RS04285 (WP_236987447.1, 157 aa)
- TcdA, tRNA A37 threonylcarbamoyladenosine dehydratase (COG1179): MARGE09_RS13725 (WP_236982754.1, 275 aa)
- TrmB, tRNA G46 N7-methylase TrmB (COG0220; EC 2.1.1.33): MARGE09_RS14015 (WP_236982861.1, 231 aa)
- TrmD, tRNA G37 N-methylase TrmD (COG0336; EC 2.1.1.228): MARGE09_RS07245 (WP_236987334.1, 251 aa)
- MnmA, tRNA U34 2-thiouridine synthase MnmA/TrmU, contains the PP-loop ATPase domain (COG0482; EC 2.8.1.13): MARGE09_RS16330 (WP_236983674.1, 374 aa)
- MnmC, tRNA U34 5-methylaminomethyl-2-thiouridine-forming methyltransferase MnmC (COG4121; EC 2.1.1.61): MARGE09_RS14380 (WP_236982994.1, 708 aa)
- MnmE, tRNA U34 5-carboxymethylaminomethyl modifying GTPase MnmE/TrmE (COG0486): MARGE09_RS21510 (WP_236985233.1, 447 aa)
- MnmG, tRNA U34 5-carboxymethylaminomethyl modifying enzyme MnmG/GidA (COG0445): MARGE09_RS21485 (WP_236985228.1, 635 aa)
- PcnB, tRNA nucleotidyltransferase/poly(A) polymerase (COG0617; EC 2.7.7.72): MARGE09_RS05670 (WP_236986378.1, 445 aa), MARGE09_RS07175 (WP_236986659.1, 409 aa)
- QueA, S-adenosylmethionine:tRNA-ribosyltransferase-isomerase (queuine synthetase) (COG0809; EC 2.4.99.17): MARGE09_RS14185 (WP_236982917.1, 354 aa)
- QueC, 7-cyano-7-deazaguanine synthase (queuosine biosynthesis) (COG0603; EC 6.3.4.20): MARGE09_RS16900 (WP_236983929.1, 228 aa)
- QueD, 6-pyruvoyl-tetrahydropterin synthase (COG0720; EC 4.1.2.50): MARGE09_RS07515 (WP_236986720.1, 287 aa)
- QueE, 7-carboxy-7-deazaguanine synthase NrdG/QueE (COG0602; EC:4.3.99.3): MARGE09_RS16905 (WP_236983931.1, 216 aa)
- QueFC, NADPH-dependent 7-cyano-7-deazaguanine reductase QueF, C-terminal domain (COG0780; EC 1.7.1.13): MARGE09_RS12865 (WP_236982494.1, 276 aa)
- QueG, Epoxyqueuosine reductase QueG (queuosine biosynthesis) (COG1600; EC 1.17.99.6): MARGE09_RS04265 (WP_236986115.1, 372 aa)
- SpoU, tRNA G18 (ribose-2'-O)-methylase SpoU (COG0566; EC 2.1.1.34): MARGE09_RS02260 (WP_236985742.1, 248 aa), MARGE09_RS16220 (WP_236983632.1, 262 aa), MARGE09_RS16835 (WP_236983901.1, 235 aa), MARGE09_RS20335 (WP_236984965.1, 162 aa)
- TadA, tRNA(Arg) A34 adenosine deaminase TadA (COG0590; EC 3.5.4.33): MARGE09_RS11375 (WP_236982011.1, 164 aa)
- RluF, tRNA(Tyr)-35 pseudouridylate synthase RluF (COG1187): MARGE09_RS02795 (WP_236985837.1, 234 aa), MARGE09_RS06255 (WP_236986488.1, 236 aa), MARGE09_RS15475 (WP_236983344.1, 287 aa), MARGE09_RS16320 (WP_236983670.1, 203 aa)
- Tgt, Queuine/archaeosine tRNA-ribosyltransferase (COG0343; EC 2.4.2.29): MARGE09_RS14190 (WP_236987376.1, 381 aa)
- TilS, tRNA(Ile)-lysidine synthase TilS/MesJ or tRNA-C32 2-thiocytidine synthase TtcA (COG0037; EC 6.3.4.19;EC 2.8.1.-): MARGE09_RS14120 (WP_236982889.1, 292 aa), MARGE09_RS19130 (WP_236984743.1, 429 aa)
- Trm4, tRNA-C34 or C48 C5-methylase Trm4/Trm9 (COG0144; EC:2.1.1.229;EC 2.1.1.-): MARGE09_RS11030 (WP_236981891.1, 477 aa), MARGE09_RS20210 (WP_236987423.1, 448 aa)
- Trm7, tRNA-C32/G34 (ribose-2'-O)-methylase Trm7 (COG0293; EC 2.1.1.205): MARGE09_RS06600 (WP_236986552.1, 205 aa)
- TrmA, tRNA/tmRNA/rRNA uracil-C5-methylase, TrmA/RlmC/RlmD family (COG2265; EC 2.1.1.35;EC 2.1.1.189;EC 2.1.1.190): MARGE09_RS11245 (WP_236981973.1, 363 aa), MARGE09_RS14005 (WP_236982859.1, 404 aa)
- TrmJ, tRNA-C32,U32 (ribose-2'-O)-methylase TrmJ or a related methyltransferase (COG0565; EC 2.1.1.200): MARGE09_RS04050 (WP_236986077.1, 279 aa)
- CmoB, tRNA-U34 carboxymethyltransferase CmoB (COG0500; EC 2.5.1.-): MARGE09_RS00620 (WP_255711792.1, 196 aa)
- CmoM, tRNA-U34 5-carboxymethoxyuridine methylase CmoM (COG2227; EC:2.1.1.-): MARGE09_RS16345 (WP_236983678.1, 260 aa), MARGE09_RS17455 (WP_236984132.1, 242 aa), MARGE09_RS20750 (WP_236985080.1, 215 aa)
- TapT, tRNA-U47 aminocarboxypropyltransferase TapT (COG1187; EC:2.5.1.25): MARGE09_RS02795 (WP_236985837.1, 234 aa), MARGE09_RS06255 (WP_236986488.1, 236 aa), MARGE09_RS15475 (WP_236983344.1, 287 aa), MARGE09_RS16320 (WP_236983670.1, 203 aa)
- TrmK, tRNA-A22 N1-methylase (COG2384; EC 2.1.1.217): MARGE09_RS15700 (WP_255711990.1, 238 aa)
- TrmL, tRNA(Leu) C34 or U34 (ribose-2'-O)-methylase TrmL, contains SPOUT domain (COG0219; EC 2.1.1.207): MARGE09_RS05235 (WP_236986294.1, 171 aa), MARGE09_RS16725 (WP_236983843.1, 154 aa)
- TrmO, tRNA (Thr-GGU) A37 N6-methylase (COG1720; EC 2.1.1.-): MARGE09_RS16740 (WP_236983848.1, 242 aa)
- TrmR, tRNA 5-hydroxyU34 O-methylase TrmR/YrrM (COG4122; EC 2.1.1.-): MARGE09_RS13850 (WP_236982801.1, 211 aa)
- Trm14, tRNA-G6 N2-methylase Trm14 (COG0116; EC 2.1.1.256): MARGE09_RS16085 (WP_236983569.1, 718 aa)
- TruA, tRNA-U38,U39,U40 pseudouridine synthase TruA (COG0101; EC 5.4.99.12): MARGE09_RS04815 (WP_236987452.1, 290 aa), MARGE09_RS17630 (WP_236984207.1, 260 aa)
- TruB, tRNA-U55 pseudouridine synthase TruB (COG0130; EC 5.4.99.25): MARGE09_RS08450 (WP_236986893.1, 312 aa)
- TruD, tRNA(Glu) U13 pseudouridine synthase TruD (COG0585; EC 5.4.99.27): MARGE09_RS13625 (WP_236982720.1, 346 aa)
Not found in this genome: Bud32 (COG3642), Pcc1 (COG2892), Trm11 (COG1041), CCA1 (COG1746), Cgi121 (COG1617), Gcd14 (COG2519), Pus10 (COG1258), SEN2 (COG1676), SelU (COG2603), Tan1 (COG1818), Thg1 (COG4021), TiaS (COG1571), TmcA (COG1444), TmcAL (COG1323), Trl1 (COG5324), Trm5 (COG2520), TrmFO (COG1206), Dcm (COG0270), TrmN6 (COG4123), TrmY (COG1901), Trm1 (COG1867), Trm10 (COG2419), Tyw1 (COG0731), Tyw3 (COG1590),  (COG2117)
